# Solute transport > carrier-mediated transport > MFS superfamily > SP family

Organism: Ceratophyllum demersum
Source: MapMan bin assignment (PLAZA 5.0)

Solute transport > carrier-mediated transport > MFS superfamily > SP family > hexose transporter (SGB/GlcT) (3):
- CDE12G0776
- CDE06G0151
- CDE08G1510

Solute transport > carrier-mediated transport > MFS superfamily > SP family > hexose transporter (VGT) (2):
- CDE09G0422
- CDE04G2648

Solute transport > carrier-mediated transport > MFS superfamily > SP family > inositol transporter (INT) (4):
CDE02G1594 CDE08G0475 CDE08G1397 CDE08G1452

Solute transport > carrier-mediated transport > MFS superfamily > SP family > monosaccharide transporter (AZT) (2):
CDE02G3111, CDE04G2685

Solute transport > carrier-mediated transport > MFS superfamily > SP family > monosaccharide transporter (ERD6) (3):
CDE02G2826 CDE05G0638 CDE11G0302

Solute transport > carrier-mediated transport > MFS superfamily > SP family > monosaccharide transporter (STP) (7):
- CDE02G3754
- CDE03G0462
- CDE04G1230
- CDE04G3576
- CDE05G1699
- CDE05G2855
- CDE06G2291

Solute transport > carrier-mediated transport > MFS superfamily > SP family > polyol/monosaccharide transporter (PLT) (6):
CDE05G2185, CDE04G3081, CDE06G2430, CDE02G4580, CDE08G0039, CDE02G2530

Identifier: 24.2.2.1
Parent bin: Solute transport > carrier-mediated transport > MFS superfamily
Child terms with annotated genes: Solute transport > carrier-mediated transport > MFS superfamily > SP family > hexose transporter (SGB/GlcT) (3); Solute transport > carrier-mediated transport > MFS superfamily > SP family > hexose transporter (VGT) (2); Solute transport > carrier-mediated transport > MFS superfamily > SP family > inositol transporter (INT) (4); Solute transport > carrier-mediated transport > MFS superfamily > SP family > monosaccharide transporter (AZT) (2); Solute transport > carrier-mediated transport > MFS superfamily > SP family > monosaccharide transporter (ERD6) (3); Solute transport > carrier-mediated transport > MFS superfamily > SP family > monosaccharide transporter (STP) (7); Solute transport > carrier-mediated transport > MFS superfamily > SP family > polyol/monosaccharide transporter (PLT) (6)
